A KEGG organism pathway
Organism: Rhizobium lentis (Prokaryotes > Bacteria > Alphaproteobacteria > Rhizobium)
The steps and any description are KEGG's general ones. This genome's genes are matched to them by orthology.

Reaction sequence 1:
(1) Acetyl-CoA <=> Acetyl phosphate. Acetyl-CoA + Orthophosphate <=> CoA + Acetyl phosphate (R00230, EC 2.3.1.8). Catalysed by phosphate acetyltransferase: J0663_17840.
(2) Acetyl phosphate <=> Acetate. ATP + Acetate <=> ADP + Acetyl phosphate (R00315, EC 2.7.2.1). Catalysed by acetate kinase: J0663_05045, J0663_17845, J0663_24255.

Reaction sequence 2 (genes listed for only part of it):
(1) Acetyl-CoA => Pyruvate. Reaction R01196 or R10866. No gene is listed for this step.
(2) Pyruvate => Phosphoenolpyruvate. ATP + Pyruvate + H2O <=> AMP + Phosphoenolpyruvate + Orthophosphate (R00199, EC 2.7.9.2). Catalysed by pyruvate, water dikinase: ppsA (J0663_24340). Alternatively: ATP + Pyruvate + Orthophosphate <=> AMP + Phosphoenolpyruvate + Diphosphate (R00206, EC 2.7.9.1). Catalysed by pyruvate, orthophosphate dikinase: J0663_13700.
(3) Phosphoenolpyruvate => Oxaloacetate. Reaction R00345. No gene is listed for this step.
  Alternative to steps 2-3: Pyruvate => Oxaloacetate. ATP + Pyruvate + HCO3- <=> ADP + Orthophosphate + Oxaloacetate (R00344, EC 6.4.1.1). Catalysed by pyruvate carboxylase: pyc (J0663_08015).
(4) Oxaloacetate => (S)-Malate. (S)-Malate + NAD+ <=> Oxaloacetate + NADH + H+ (R00342, EC 1.1.1.37). Catalysed by malate dehydrogenase: mdh (J0663_07425).
(5) (S)-Malate <=> Fumarate. (S)-Malate <=> Fumarate + H2O (R01082, EC 4.2.1.2). Catalysed by fumarate hydratase, class I: J0663_21520.
(6) Fumarate <=> Succinate. Quinone + Succinate <=> Hydroquinone + Fumarate (R02164, EC 1.3.5.1). Catalysed by succinate dehydrogenase flavoprotein subunit: J0663_07445; succinate dehydrogenase iron-sulfur subunit: J0663_07440; succinate dehydrogenase cytochrome b subunit: sdhC (J0663_07455); succinate dehydrogenase membrane anchor subunit: sdhD (J0663_07450).
(7) Succinate => Succinyl-CoA. ATP + Succinate + CoA <=> ADP + Orthophosphate + Succinyl-CoA (R00405, EC 6.2.1.5). Catalysed by succinyl-CoA synthetase alpha subunit: sucD (J0663_07415); succinyl-CoA synthetase beta subunit: sucC (J0663_07420).
(8) Succinyl-CoA => 2-Oxoglutarate. Reaction R01197. No gene is listed for this step.
(9) 2-Oxoglutarate => Isocitrate. Isocitrate + NADP+ <=> 2-Oxoglutarate + CO2 + NADPH + H+ (R00267, EC 1.1.1.42). Catalysed by isocitrate dehydrogenase: J0663_21105.
(10) Isocitrate => cis-Aconitate. Isocitrate <=> cis-Aconitate + H2O (R01900, EC 4.2.1.3). Catalysed by aconitate hydratase: acnA (J0663_07670).
(11) cis-Aconitate => Citrate. Citrate <=> cis-Aconitate + H2O (R01325, EC 4.2.1.3). Catalysed by aconitate hydratase: acnA.
(12) Citrate => (3S)-Citryl-CoA. Reaction R01322. No gene is listed for this step.
(13) (3S)-Citryl-CoA => Oxaloacetate + Acetyl-CoA. Reaction R00354. No gene is listed for this step.

Further reactions:
  Acetyl-CoA => Malonyl-CoA. ATP + Acetyl-CoA + HCO3- <=> ADP + Orthophosphate + Malonyl-CoA (R00742, EC 6.4.1.2). Catalysed by acetyl-CoA carboxylase, biotin carboxylase subunit: accC (J0663_18360), J0663_29490; acetyl-CoA carboxylase carboxyl transferase subunit beta: J0663_08775; acetyl-CoA carboxylase biotin carboxyl carrier protein: J0663_18365, J0663_29495.
  (S)-Methylmalonyl-CoA => (R)-Methylmalonyl-CoA. (R)-Methylmalonyl-CoA <=> (S)-Methylmalonyl-CoA (R02765, EC 5.1.99.1). Catalysed by methylmalonyl-CoA/ethylmalonyl-CoA epimerase: mce (J0663_17025).
  (R)-Methylmalonyl-CoA <=> Succinyl-CoA (R00833, EC 5.4.99.2). Catalysed by methylmalonyl-CoA mutase: scpA (J0663_22740).
  Acetoacetyl-CoA => Acetyl-CoA. 2 Acetyl-CoA <=> CoA + Acetoacetyl-CoA (R00238, EC 2.3.1.9). Catalysed by acetyl-CoA C-acetyltransferase: J0663_08100, J0663_11540, J0663_25050, J0663_28595.
  Formate + Tetrahydrofolate => 10-Formyltetrahydrofolate. Tetrahydrofolate + Formate + ATP <=> ADP + Orthophosphate + 10-Formyltetrahydrofolate (R00943, EC 6.3.4.3). Catalysed by formate--tetrahydrofolate ligase: J0663_02895.
  10-Formyltetrahydrofolate => 5,10-Methenyltetrahydrofolate. 5,10-Methenyltetrahydrofolate + H2O <=> 10-Formyltetrahydrofolate + H+ (R01655, EC 3.5.4.9). Catalysed by methylenetetrahydrofolate dehydrogenase (NADP+) / methenyltetrahydrofolate cyclohydrolase: folD (J0663_12255), folD (J0663_26880).
  5,10-Methenyltetrahydrofolate => 5,10-Methylenetetrahydrofolate. 5,10-Methylenetetrahydrofolate + NADP+ <=> 5,10-Methenyltetrahydrofolate + NADPH (R01220, EC 1.5.1.5). Catalysed by methylenetetrahydrofolate dehydrogenase (NADP+) / methenyltetrahydrofolate cyclohydrolase: folD.
  5,10-Methylenetetrahydrofolate => 5-Methyltetrahydrofolate. 5-Methyltetrahydrofolate + NAD+ <=> 5,10-Methylenetetrahydrofolate + NADH + H+ (R07168, EC 1.5.1.54). Catalysed by methylenetetrahydrofolate reductase (NADH): metF (J0663_01875).
  Acetate => Acetyl-CoA. ATP + Acetate + CoA <=> AMP + Diphosphate + Acetyl-CoA (R00235, EC 6.2.1.1). Catalysed by acetyl-CoA synthetase: J0663_06795, acs (J0663_08585), acs (J0663_30705).

This pathway is Carbon fixation pathways in prokaryotes - Rhizobium lentis.
KEGG pathway rln00720
Class: Metabolism > Energy metabolism

Modules complete in this genome:
  Phosphate acetyltransferase-acetate kinase pathway, acetyl-CoA => acetate (M00579)
